Beta-alanine biosynthesis II

Organism: Dioscorea rotundata
Source: Plant Reactome R-DRO-1119445; GO: obsolete beta-alanine biosynthetic process via 3-hydroxypropionate (GO:0033395)

Inferred computationally, by protein orthology, from the curated rice pathway; names of forms and residue numbers follow that pathway's proteins.

Parent pathway: Amino acid biosynthesis

Steps (the source gives no order; links and order are inferred where one step's product is used by another):

1. FAD+propionyl-CoA->FADH2+Aacrylyl-CoA
FAD + PROP-CoA → FADH2 + acryloyl-CoA
Takes place in: mitochondrial matrix
Catalyst: acyl-CoA dehydrogenase, oxidoreductase activity, acting on the CH-CH group of donors (EC 1.3)
Where:
  PROP-CoA = propionyl-CoA(4-)
  acyl-CoA dehydrogenase = any of LOC120282497, LOC120274117
Leads to: step 2

2. acrylyl-CoA+H2O->3-hydroxypropionyl-CoA
acryloyl-CoA + H2O → 3-hydroxypropionyl-CoA
Takes place in: mitochondrial matrix
Catalyst: LOC120261094, enoyl-CoA hydratase activity (EC 4.2.1.17)
Where:
  3-hydroxypropionyl-CoA = 3-hydroxypropanoyl-CoA

Participating genes (3): LOC120261094, LOC120274117, LOC120282497